# Homologous recombination - Mucilaginibacter rubeus
KEGG pathway mrub03440
Organism: Mucilaginibacter rubeus (Prokaryotes > Bacteria > Bacteroidota > Mucilaginibacter)
The steps and any description are KEGG's general ones. This genome's genes are matched to them by orthology.
Class: Genetic Information Processing > Replication and repair

Homologous recombination (HR) is essential for the accurate repair of DNA double-strand breaks (DSBs), potentially lethal lesions. HR takes place in the late S-G2 phase of the cell cycle and involves the generation of a single-stranded region of DNA, followed by strand invasion, formation of a Holliday junction, DNA synthesis using the intact strand as a template, branch migration and resolution. It is investigated that RecA/Rad51 family proteins play a central role. The breast cancer susceptibility protein Brca2 and the RecQ helicase BLM (Bloom syndrome mutated) are tumor suppressors that maintain genome integrity, at least in part, through HR.

Genes:
* pnp (DEO27_006640): polyribonucleotide nucleotidyltransferase [K00962; EC 2.7.7.8]
* ruvC (DEO27_028820): crossover junction endodeoxyribonuclease RuvC [K01159; EC 3.1.21.10]
* dnaB (DEO27_009495): replicative DNA helicase [K02314; EC 5.6.2.3]
* DEO27_029430: DNA primase [K02316; EC 2.7.7.101]
* polA (DEO27_026985): DNA polymerase I [K02335; EC 2.7.7.7]
* dnaE (DEO27_018635): DNA polymerase III subunit alpha [K02337; EC 2.7.7.7]
* dnaN (DEO27_019080): DNA polymerase III subunit beta [K02338; EC 2.7.7.7]
* holA (DEO27_018070): DNA polymerase III subunit delta [K02340; EC 2.7.7.7]
* DEO27_025495: hypothetical protein [K02341; EC 2.7.7.7]
* DEO27_004730: 3'-5' exonuclease [K02342; EC 2.7.7.7]
* DEO27_005405: DNA polymerase III subunit epsilon [K02342; EC 2.7.7.7]
* DEO27_013740: DNA polymerase III subunit epsilon [K02342; EC 2.7.7.7]
* DEO27_001785: DNA polymerase III subunit gamma/tau [K02343; EC 2.7.7.7]
* topB (DEO27_013035): DNA topoisomerase III [K03169; EC 5.6.2.1]
* ruvB (DEO27_013710): Holliday junction branch migration DNA helicase RuvB [K03551; EC 5.6.2.4]
* recA (DEO27_023205): recombination protein RecA [K03553]
* DEO27_028045: AAA family ATPase [K03581; EC 3.1.11.5]
* recO (DEO27_028835): DNA repair protein RecO (recombination protein O) [K03584]
* recN (DEO27_000160): DNA repair protein RecN (Recombination protein N) [K03631]
* DEO27_005550: RecQ family ATP-dependent DNA helicase [K03654; EC 5.6.2.4]
* recQ (DEO27_009510): DNA helicase RecQ [K03654; EC 5.6.2.4]
* recQ (DEO27_027410): DNA helicase RecQ [K03654; EC 5.6.2.4]
* recG (DEO27_000070): ATP-dependent DNA helicase RecG [K03655; EC 5.6.2.4]
* DEO27_005685: AAA family ATPase [K03657; EC 5.6.2.4]
* DEO27_020630: ATP-dependent helicase [K03657; EC 5.6.2.4]
* priA (DEO27_007480): primosomal protein N' [K04066; EC 5.6.2.4]
* recR (DEO27_003975): recombination protein RecR [K06187]
* recJ (DEO27_001060): single-stranded-DNA-specific exonuclease [K07462; EC 3.1.-.-]
